Carbohydrate metabolism > oxidative pentose phosphate pathway > non-oxidative phase > ribulose-phosphate 3-epimerase
Glycine max, MapMan bin assignment (MapMan store resource 533)

Identifier: 3.9.2.2
Parent bin: Carbohydrate metabolism > oxidative pentose phosphate pathway > non-oxidative phase

Genes assigned to this bin (2):
- LOC100527490 (putative ribulose phosphate 3-epimerase)
- LOC100500085 (ribulose-phosphate 3-epimerase, cytoplasmic isoform)
